One subsystem of EMBL GEMs Desulfovibrio litoralis DSM 11393, a genome-scale metabolic model of Desulfovibrio litoralis DSM 11393: 3 reactions and 2 genes.
The model file names no subsystems; reactions are grouped by the subsystem or pathway that their identifiers have in BiGG, VMH, KEGG or MetaCyc, so a group may be only a fragment of its pathway.

- FMN + H2O → Phosphate + Riboflavin in the cytosol. ACP1 FMN (EC 3.1.3.2), encoded by WP_072697109.1.
- GTP + 3 H2O → Formate + 2 H+ + Diphosphate + 2 5 Diamino 6 hydroxy 4 5 phosphoribosylamino pyrimidine in the cytosol. GTP cyclohydrolase II, no gene assigned.
- H+ + H2O + 2 5 Diamino 6 hydroxy 4 5 phosphoribosylamino pyrimidine → 5-Amino-6-(5'-phosphoribosylamino)uracil + Ammonium in the cytosol. Diaminohydroxyphosphoribosylaminopyrimidine deaminase, encoded by WP_084650594.1.

Subsystem: Riboflavin metabolism